One subsystem of EMBL GEMs Sphingopyxis fribergensis Kp5 2, a genome-scale metabolic model of Sphingopyxis fribergensis Kp5 2: 3 reactions and 2 genes.
The model file names no subsystems; reactions are grouped by the subsystem or pathway that their identifiers have in BiGG, VMH, KEGG or MetaCyc, so a group may be only a fragment of its pathway.

1. D-glucarate transport via proton symport, reversible
   D-Glucarate [extracellular space] + H+ [extracellular space] <-> D-Glucarate [cytosol] + H+ [cytosol]
   Genes: WP_039572305.1 or WP_039577634.1

2. 3-hydroxycinnamic acid transport via proton symport, reversible
   3-hydroxycinnamic acid [extracellular space] + H+ [extracellular space] <-> 3-hydroxycinnamic acid [cytosol] + H+ [cytosol]

3. 3-(3-hydroxyphenyl)propionate transport via proton symport, reversible
   3-(3-hydroxy-phenyl)propionate [extracellular space] + H+ [extracellular space] <-> 3-(3-hydroxy-phenyl)propionate [cytosol] + H+ [cytosol]

Subsystem: Putative Transporters